DNA replication in Priestia koreensis

Class: Genetic information processing. Proteins placed by automatic annotation (unreviewed entries).

Member: ribonucleoside-diphosphate reductase (EC 1.17.4.1). Genes: AMD01_07410 (A0A0M0L6T6), AMD01_07405 (A0A0M0L7V9)
  a 2'-deoxyribonucleoside 5'-diphosphate + [thioredoxin]-disulfide + H2O = a ribonucleoside 5'-diphosphate + [thioredoxin]-dithiol [RHEA:23252]
